Proteasome - Peterkaempfera podocarpi
KEGG pathway ppod03050
Organism: Peterkaempfera podocarpi (Prokaryotes > Bacteria > Actinomycetota > Peterkaempfera)
Projected from a reference pathway through KEGG orthologs, so not all of it need apply to this organism.
Only part of this genome's gene assignments is listed here.
Class: Genetic Information Processing > Folding, sorting and degradation

## Genes
* prcA (AB0761_08530): proteasome alpha subunit [K03432; EC 3.4.25.1]
* prcB (AB0761_08535): proteasome beta subunit [K03433; EC 3.4.25.1]
